# Phenylalanine, tyrosine and tryptophan biosynthesis - Chryseobacterium gotjawalense
KEGG pathway chrc00400
Organism: Chryseobacterium gotjawalense (Prokaryotes > Bacteria > Bacteroidota > Chryseobacterium)
The steps and any description are KEGG's general ones. This genome's genes are matched to them by orthology.
Class: Metabolism > Amino acid metabolism

## Shikimate pathway, phosphoenolpyruvate + erythrose-4P => chorismate (module M00022, partly present)
(1) Phosphoenolpyruvate + D-Erythrose 4-phosphate => 2-Dehydro-3-deoxy-D-arabino-heptonate 7-phosphate. Reaction R01826. No gene is listed for this step.
(2) 2-Dehydro-3-deoxy-D-arabino-heptonate 7-phosphate => 3-Dehydroquinate. 2-Dehydro-3-deoxy-D-arabino-heptonate 7-phosphate <=> 3-Dehydroquinate + Orthophosphate (R03083, EC 4.2.3.4). Catalysed by 3-dehydroquinate synthase: aroB (QGN23_04995).
(3) 3-Dehydroquinate <=> 3-Dehydroshikimate. 3-Dehydroquinate <=> 3-Dehydroshikimate + H2O (R03084, EC 4.2.1.10). Catalysed by 3-dehydroquinate dehydratase II: aroQ (QGN23_08200).
(4) 3-Dehydroshikimate <=> Shikimate. Reaction R02413. No gene is listed for this step.
(5) Shikimate => Shikimate 3-phosphate. ATP + Shikimate <=> ADP + Shikimate 3-phosphate (R02412, EC 2.7.1.71). Catalysed by shikimate kinase: QGN23_06490.
(6) Shikimate 3-phosphate <=> 5-O-(1-Carboxyvinyl)-3-phosphoshikimate. Phosphoenolpyruvate + Shikimate 3-phosphate <=> Orthophosphate + 5-O-(1-Carboxyvinyl)-3-phosphoshikimate (R03460, EC 2.5.1.19). Catalysed by 3-phosphoshikimate 1-carboxyvinyltransferase: QGN23_07890.
(7) 5-O-(1-Carboxyvinyl)-3-phosphoshikimate => Chorismate. 5-O-(1-Carboxyvinyl)-3-phosphoshikimate <=> Chorismate + Orthophosphate (R01714, EC 4.2.3.5). Catalysed by chorismate synthase: aroC (QGN23_13255).

## Tryptophan biosynthesis, chorismate => tryptophan (module M00023, partly present)
(1) Chorismate => Anthranilate. Chorismate + Ammonia <=> Anthranilate + Pyruvate + H2O (R00985, EC 4.1.3.27). Catalysed by anthranilate synthase component I: QGN23_01880; anthranilate synthase component II: QGN23_01885. Alternatively: Chorismate + L-Glutamine <=> Anthranilate + Pyruvate + L-Glutamate (R00986, EC 4.1.3.27). Catalysed by anthranilate synthase component I: QGN23_01880; anthranilate synthase component II: QGN23_01885.
(2) Anthranilate <=> N-(5-Phospho-D-ribosyl)anthranilate. N-(5-Phospho-D-ribosyl)anthranilate + Diphosphate <=> Anthranilate + 5-Phospho-alpha-D-ribose 1-diphosphate (R01073, EC 2.4.2.18). Catalysed by anthranilate phosphoribosyltransferase: trpD (QGN23_01890).
(3) N-(5-Phospho-D-ribosyl)anthranilate <=> 1-(2-Carboxyphenylamino)-1-deoxy-D-ribulose 5-phosphate. Reaction R03509. No gene is listed for this step.
(4) 1-(2-Carboxyphenylamino)-1-deoxy-D-ribulose 5-phosphate <=> Indoleglycerol phosphate. 1-(2-Carboxyphenylamino)-1-deoxy-D-ribulose 5-phosphate <=> Indoleglycerol phosphate + CO2 + H2O (R03508, EC 4.1.1.48). Catalysed by indole-3-glycerol phosphate synthase: trpC (QGN23_01895).
(5) Indoleglycerol phosphate <=> L-Tryptophan. L-Serine + Indoleglycerol phosphate <=> L-Tryptophan + D-Glyceraldehyde 3-phosphate + H2O (R02722, EC 4.2.1.20). Catalysed by tryptophan synthase alpha chain: trpA (QGN23_01905); tryptophan synthase beta chain: trpB (QGN23_01900).

## Tyrosine biosynthesis, chorismate => HPP => tyrosine (module M00025, partly present)
(1) Chorismate <=> Prephenate (R01715, EC 5.4.99.5). Catalysed by chorismate mutase: QGN23_02365.
(2) Prephenate <=> 3-(4-Hydroxyphenyl)pyruvate. Prephenate + NAD+ <=> 3-(4-Hydroxyphenyl)pyruvate + CO2 + NADH + H+ (R01728, EC 1.3.1.12). Catalysed by prephenate dehydrogenase: QGN23_02020.
(3) 3-(4-Hydroxyphenyl)pyruvate <=> L-Tyrosine. L-Tyrosine + 2-Oxoglutarate <=> 3-(4-Hydroxyphenyl)pyruvate + L-Glutamate (R00734, EC 2.6.1.1, 2.6.1.9). Catalysed by aspartate aminotransferase: QGN23_02230, QGN23_02440, QGN23_12295; histidinol-phosphate aminotransferase: hisC (QGN23_04685).

## Further reactions
Phenylpyruvate <=> L-Phenylalanine. L-Phenylalanine + 2-Oxoglutarate <=> Phenylpyruvate + L-Glutamate (R00694, EC 2.6.1.1, 2.6.1.9). Catalysed by aspartate aminotransferase: QGN23_02230, QGN23_02440, QGN23_12295; histidinol-phosphate aminotransferase: hisC.
Indoleglycerol phosphate <=> Indole. Indoleglycerol phosphate <=> Indole + D-Glyceraldehyde 3-phosphate (R02340, EC 4.2.1.20). Catalysed by tryptophan synthase alpha chain: trpA; tryptophan synthase beta chain: trpB.
Indole => L-Tryptophan. L-Serine + Indole <=> L-Tryptophan + H2O (R00674, EC 4.2.1.20). Catalysed by tryptophan synthase alpha chain: trpA; tryptophan synthase beta chain: trpB.
